Pathway: Pyrimidine metabolism - Natronosalvus halobius
KEGG pathway halv00240
Organism: Natronosalvus halobius (Prokaryotes > Archaea > Methanobacteriota > Natronosalvus)
Projected from a reference pathway through KEGG orthologs, so not all of it need apply to this organism.
Class: Metabolism > Nucleotide metabolism

Pyrimidine deoxyribonucleotide biosynthesis, UDP => dTTP (module M00938, complete in this genome)
(1) UDP => dUDP. dUDP + Thioredoxin disulfide + H2O <=> Thioredoxin + UDP (R02018, EC 1.17.4.1). Catalysed by ribonucleoside-diphosphate reductase alpha chain: NGM15_04100, NGM15_12285; ribonucleoside-diphosphate reductase beta chain: NGM15_12290.
(2) dUDP <=> dUTP. ATP + dUDP <=> ADP + dUTP (R02331, EC 2.7.4.6). Catalysed by nucleoside-diphosphate kinase: ndk (NGM15_02905).
(3) dUTP => dUMP. dUTP + H2O <=> dUMP + Diphosphate (R02100, EC 3.6.1.23). Catalysed by dUTP diphosphatase: NGM15_13690.
(4) dUMP => dTMP. dUMP + 5,10-Methylenetetrahydrofolate <=> Dihydrofolate + dTMP (R02101, EC 2.1.1.45). Catalysed by thymidylate synthase: thyA (NGM15_05345).
(5) dTMP => dTDP. ATP + dTMP <=> ADP + dTDP (R02094, EC 2.7.4.9). Catalysed by dTMP kinase: tmk (NGM15_07080).
(6) dTDP <=> dTTP. ATP + dTDP <=> ADP + dTTP (R02093, EC 2.7.4.6). Catalysed by nucleoside-diphosphate kinase: ndk.

Pyrimidine ribonucleotide biosynthesis, UMP => UDP/UTP,CDP/CTP (module M00052, complete in this genome)
(1) UMP <=> UDP. ATP + UMP <=> ADP + UDP (R00158, EC 2.7.4.22). Catalysed by uridylate kinase: pyrH (NGM15_14290).
(2) UDP <=> UTP. ATP + UDP <=> ADP + UTP (R00156, EC 2.7.4.6). Catalysed by nucleoside-diphosphate kinase: ndk.
(3) UTP => CTP. ATP + UTP + Ammonia <=> ADP + Orthophosphate + CTP (R00571, EC 6.3.4.2). Catalysed by CTP synthase: pyrG (NGM15_11795). Alternatively: ATP + UTP + L-Glutamine + H2O <=> ADP + Orthophosphate + CTP + L-Glutamate (R00573, EC 6.3.4.2). Catalysed by CTP synthase: pyrG.
(4) CTP <=> CDP. ATP + CDP <=> ADP + CTP (R00570, EC 2.7.4.6). Catalysed by nucleoside-diphosphate kinase: ndk.

Deoxyribonucleotide biosynthesis, ADP/GDP/CDP/UDP => dATP/dGTP/dCTP/dUTP (module M00053, complete in this genome)
(1) ADP => dADP. dADP + Thioredoxin disulfide + H2O <=> Thioredoxin + ADP (R02017, EC 1.17.4.1). Catalysed by ribonucleoside-diphosphate reductase alpha chain: NGM15_04100, NGM15_12285; ribonucleoside-diphosphate reductase beta chain: NGM15_12290.
(2) dADP => dATP. ATP + dADP <=> ADP + dATP (R01137, EC 2.7.4.6). Catalysed by nucleoside-diphosphate kinase: ndk.
(3) New starting compound: GDP => dGDP. dGDP + Thioredoxin disulfide + H2O <=> GDP + Thioredoxin (R02019, EC 1.17.4.1). Catalysed by ribonucleoside-diphosphate reductase alpha chain: NGM15_04100, NGM15_12285; ribonucleoside-diphosphate reductase beta chain: NGM15_12290.
(4) dGDP => dGTP. ATP + dGDP <=> ADP + dGTP (R01857, EC 2.7.4.6). Catalysed by nucleoside-diphosphate kinase: ndk.
(5) New starting compound: CDP => dCDP. dCDP + Thioredoxin disulfide + H2O <=> Thioredoxin + CDP (R02024, EC 1.17.4.1). Catalysed by ribonucleoside-diphosphate reductase alpha chain: NGM15_04100, NGM15_12285; ribonucleoside-diphosphate reductase beta chain: NGM15_12290.
(6) dCDP <=> dCTP. ATP + dCDP <=> ADP + dCTP (R02326, EC 2.7.4.6). Catalysed by nucleoside-diphosphate kinase: ndk.
(7) New starting compound: UDP => dUDP. Reaction R02018 (NGM15_04100, NGM15_12285, NGM15_12290), as in step 1 of module M00938.
(8) dUDP <=> dUTP. Reaction R02331 (ndk), as in step 2 of module M00938.

De novo pyrimidine biosynthesis, glutamine (+ PRPP) => UMP (module M00051, partly present)
(1) L-Glutamine => Carbamoyl phosphate. 2 ATP + L-Glutamine + HCO3- + H2O <=> 2 ADP + Orthophosphate + L-Glutamate + Carbamoyl phosphate (R00575, EC 6.3.5.5). Catalysed by carbamoyl-phosphate synthase large subunit: carB (NGM15_01945); carbamoyl-phosphate synthase small subunit: carA (NGM15_14580).
(2) Carbamoyl phosphate => N-Carbamoyl-L-aspartate. Carbamoyl phosphate + L-Aspartate <=> Orthophosphate + N-Carbamoyl-L-aspartate (R01397, EC 2.1.3.2). Catalysed by aspartate carbamoyltransferase catalytic subunit: pyrB (NGM15_05865); aspartate carbamoyltransferase regulatory subunit: pyrI (NGM15_05860).
(3) N-Carbamoyl-L-aspartate <=> (S)-Dihydroorotate. Reaction R01993. No gene is listed for this step.
(4) (S)-Dihydroorotate <=> Orotate. (S)-Dihydroorotate + Quinone <=> Orotate + Hydroquinone (R01868, EC 1.3.5.2). Catalysed by dihydroorotate dehydrogenase: NGM15_16360.
(5) Orotate + 5-Phospho-alpha-D-ribose 1-diphosphate <=> Orotidine 5'-phosphate. Orotidine 5'-phosphate + Diphosphate <=> Orotate + 5-Phospho-alpha-D-ribose 1-diphosphate (R01870, EC 2.4.2.10). Catalysed by orotate phosphoribosyltransferase: pyrE (NGM15_04350).
(6) Orotidine 5'-phosphate => UMP. Orotidine 5'-phosphate <=> UMP + CO2 (R00965, EC 4.1.1.23). Catalysed by orotidine-5'-phosphate decarboxylase: pyrF (NGM15_01085).

Further reactions
- Uracil => UMP. UMP + Diphosphate <=> Uracil + 5-Phospho-alpha-D-ribose 1-diphosphate (R00966, EC 2.4.2.9). Catalysed by uracil phosphoribosyltransferase: upp (NGM15_14265).
- UMP => Uridine. UMP + H2O <=> Uridine + Orthophosphate (R00963, EC 3.1.3.5). Catalysed by 5'/3'-nucleotidase: surE (NGM15_08160), surE (NGM15_14085).
- Uridine => UMP. ATP + Uridine <=> ADP + UMP (R00964, EC 2.7.1.48). Catalysed by uridine kinase: udk (NGM15_01610).
- Uridine => UMP. UTP + Uridine <=> UDP + UMP (R00967). Catalysed by uridine kinase: udk.
- Uridine => UMP. GTP + Uridine <=> GDP + UMP (R00968, EC 2.7.1.48). Catalysed by uridine kinase: udk.
- Uridine => UMP. ITP + Uridine <=> IDP + UMP (R00970). Catalysed by uridine kinase: udk.
- Uridine <=> Uracil. Uridine + Orthophosphate <=> Uracil + alpha-D-Ribose 1-phosphate (R01876, EC 2.4.2.3). Catalysed by uridine phosphorylase: NGM15_04535.
- Uridine => UMP. dGTP + Uridine <=> dGDP + UMP (R01880). Catalysed by uridine kinase: udk.
- Uridine => UMP. dTTP + Uridine <=> dTDP + UMP (R02097). Catalysed by uridine kinase: udk.
- Uridine => UMP. dCTP + Uridine <=> dCDP + UMP (R02327). Catalysed by uridine kinase: udk.
- Uridine => UMP. dUTP + Uridine <=> dUDP + UMP (R02332). Catalysed by uridine kinase: udk.
- dUMP => dUDP. ATP + dUMP <=> ADP + dUDP (R02098, EC 2.7.4.9). Catalysed by dTMP kinase: tmk.
- dUMP => Deoxyuridine. dUMP + H2O <=> Deoxyuridine + Orthophosphate (R02102, EC 3.1.3.5). Catalysed by 5'/3'-nucleotidase: surE.
- Deoxyuridine => dUMP. ATP + Deoxyuridine <=> ADP + dUMP (R02099, EC 2.7.1.21). Catalysed by thymidine kinase: NGM15_03460.
- Deoxyuridine <=> Uracil. Deoxyuridine + Orthophosphate <=> Uracil + 2-Deoxy-D-ribose 1-phosphate (R02484, EC 2.4.2.3). Catalysed by uridine phosphorylase: NGM15_04535.
- dTMP => Thymidine. dTMP + H2O <=> Thymidine + Orthophosphate (R01569, EC 3.1.3.5). Catalysed by 5'/3'-nucleotidase: surE.
- Thymidine => dTMP. ATP + Thymidine <=> ADP + dTMP (R01567, EC 2.7.1.21). Catalysed by thymidine kinase: NGM15_03460.
- Cytidine => CMP. ATP + Cytidine <=> ADP + CMP (R00513, EC 2.7.1.48). Catalysed by uridine kinase: udk.
- CMP => Cytidine. CMP + H2O <=> Cytidine + Orthophosphate (R00511, EC 3.1.3.5). Catalysed by 5'/3'-nucleotidase: surE.
- Cytidine => CMP. UTP + Cytidine <=> UDP + CMP (R00516). Catalysed by uridine kinase: udk.
- CMP <=> CDP. ATP + CMP <=> ADP + CDP (R00512, EC 2.7.4.25). Catalysed by CMP/dCMP kinase: NGM15_01705.
- dCMP => Deoxycytidine. dCMP + H2O <=> Deoxycytidine + Orthophosphate (R01664, EC 3.1.3.5). Catalysed by 5'/3'-nucleotidase: surE.
- dCMP <=> dCDP. ATP + dCMP <=> ADP + dCDP (R01665, EC 2.7.4.25). Catalysed by CMP/dCMP kinase: NGM15_01705.
- 2'-Deoxy-5-hydroxymethylcytidine-5'-diphosphate => 2'-Deoxy-5-hydroxymethylcytidine-5'-triphosphate. 2'-Deoxy-5-hydroxymethylcytidine-5'-diphosphate + ATP <=> 2'-Deoxy-5-hydroxymethylcytidine-5'-triphosphate + ADP (R00139, EC 2.7.4.6). Catalysed by nucleoside-diphosphate kinase: ndk.
- Deoxycytidine => Deoxyuridine. Deoxycytidine + H2O <=> Deoxyuridine + Ammonia (R02485, EC 3.5.4.5). Catalysed by cytidine deaminase: cdd (NGM15_16780).
- dCTP => dUTP. dCTP + H2O <=> dUTP + Ammonia (R02325, EC 3.5.4.13). Catalysed by dCTP deaminase: dcd (NGM15_09015).
- Cytidine => CMP. GTP + Cytidine <=> GDP + CMP (R00517, EC 2.7.1.48). Catalysed by uridine kinase: udk.
- Cytidine => CMP. dATP + Cytidine <=> dADP + CMP (R01548). Catalysed by uridine kinase: udk.
- Cytidine => Uridine. Cytidine + H2O <=> Uridine + Ammonia (R01878, EC 3.5.4.5). Catalysed by cytidine deaminase: cdd.
- Cytidine => CMP. dGTP + Cytidine <=> dGDP + CMP (R02091). Catalysed by uridine kinase: udk.
- Cytidine => CMP. dCTP + Cytidine <=> dCDP + CMP (R02371). Catalysed by uridine kinase: udk.
- Cytidine => CMP. dUTP + Cytidine <=> dUDP + CMP (R02372). Catalysed by uridine kinase: udk.
- 3'-UMP => Uridine. 3'-UMP + H2O <=> Uridine + Orthophosphate (R01877, EC 3.1.3.6). Catalysed by 5'/3'-nucleotidase: surE.
- 3'-CMP => Cytidine. 3'-CMP + H2O <=> Cytidine + Orthophosphate (R02370, EC 3.1.3.6). Catalysed by 5'/3'-nucleotidase: surE.

Compounds on the reference map, across all species
UDP; DNA; RNA; CMP; CTP; L-Glutamine; UTP; Urea; beta-Alanine; UMP; Uracil; CDP; 5-Phospho-alpha-D-ribose 1-diphosphate; Carbamoyl phosphate; Thymine; Thymidine; 3-Oxopropanoate; dCMP; Orotate; Uridine; (S)-Dihydroorotate; dTDP; dTMP; dUMP; Cytosine; Malonate; 5,6-Dihydrouracil; N-Carbamoyl-L-aspartate; dCTP; dTTP; dUTP; Cytidine; Deoxyuridine; 2-Deoxy-D-ribose 1-phosphate; dCDP; Barbiturate; Deoxycytidine; 3',5'-Cyclic CMP; 3-Hydroxypropanoate; Orotidine 5'-phosphate; Pseudouridine 5'-phosphate; (R)-3-Amino-2-methylpropanoate; dUDP; 3'-UMP; Carbamate; Pseudouridine; Methylmalonate; 2',3'-Cyclic CMP; 2',3'-Cyclic UMP; 5-Methylcytosine; 3-Ureidopropionate; 5-Hydroxymethyldeoxycytidylate; 5-Methylbarbiturate; 3'-CMP; P1,P4-Bis(5'-uridyl) tetraphosphate; 2'-Deoxy-5-hydroxymethylcytidine-5'-diphosphate; 2'-Deoxy-5-hydroxymethylcytidine-5'-triphosphate; 3-Oxo-3-ureidopropanoate; (Z)-3-Ureidoacrylate peracid; (Z)-3-Peroxyaminoacrylate; Aminoacrylate; Ureidoacrylate; 3-Oxo-3-ureidoisobutyrate; (R)-5,6-Dihydrothymine; (R)-3-Ureidoisobutyrate; 3',5'-Cyclic UMP

Modules complete in this genome
- Pyrimidine ribonucleotide biosynthesis, UMP => UDP/UTP,CDP/CTP (M00052)
- Deoxyribonucleotide biosynthesis, ADP/GDP/CDP/UDP => dATP/dGTP/dCTP/dUTP (M00053)
- Pyrimidine deoxyribonucleotide biosynthesis, UDP => dTTP (M00938)
- Pentose bisphosphate pathway (nucleoside degradation), archaea, nucleoside/NMP => 3-PGA/glycerone phosphate (M00968)

Related pathways
- Pentose phosphate pathway; Arginine biosynthesis; Alanine, aspartate and glutamate metabolism; Valine, leucine and isoleucine degradation; beta-Alanine metabolism
